Organism: Mycolicibacterium neoaurum VKM Ac-1815D. Proteins placed by automatic annotation (unreviewed entries).

Sub-pathway: sulfite from sulfate
Step 1 of 3: sulfate adenylyltransferase (EC 2.7.7.4). Genes: cysD (D174_20370, V5XE96)
  sulfate + ATP + H(+) = adenosine 5'-phosphosulfate + diphosphate [RHEA:18133]
Step 1 of 3: sulfate adenylyltransferase (EC 2.7.7.4); adenylyl-sulfate kinase (EC 2.7.1.25). Genes: cysC (D174_03850, V5X8N9), cysN (D174_20365, V5XH81)
  sulfate + ATP + H(+) = adenosine 5'-phosphosulfate + diphosphate [RHEA:18133]
  adenosine 5'-phosphosulfate + ATP = 3'-phosphoadenylyl sulfate + ADP + H(+) [RHEA:24152]

Pathway: hydrogen sulfide biosynthesis (sulfur metabolism) in Mycolicibacterium neoaurum VKM Ac-1815D.
